Bacterial secretion system - Halorubrum lacusprofundi
KEGG pathway hla03070
Organism: Halorubrum lacusprofundi (Prokaryotes > Archaea > Methanobacteriota > Halorubrum)
The steps and any description are KEGG's general ones. This genome's genes are matched to them by orthology.
Class: Environmental Information Processing > Membrane transport

Gram-negative bacteria secrete a wide range of proteins whose functions include biogenesis of organelles, such as pilli and flagella, nutrient acquisition, virulence, and efflux of drugs and other toxins. Six distinct secretion systems have been shown to mediate protein export through the inner and outer membranes of Gram-negative bacteria. These pathways are highly conserved throughout the Gram-negative bacterial species. In Gram-positive bacteria, secreted proteins are commonly translocated across the single membrane by the Sec pathway or the two-arginine (Tat) pathway.

## Genes
* Hlac_1964: preprotein translocase subunit SecD [K03072]
* Hlac_1963: SecD/SecF/SecDF export membrane protein [K03074]
* Hlac_2426: preprotein translocase, SecY subunit [K03076]
* Hlac_0821: signal recognition particle-docking protein FtsY [K03110]
* Hlac_0496: GTP-binding signal recognition particle SRP54 G-domain protein [K03106; EC 3.6.5.4]
* Hlac_0988: twin-arginine translocation protein, TatA/E family subunit [K03116]
* Hlac_2608: Sec-independent periplasmic protein translocase [K03118]
* Hlac_2609: Sec-independent periplasmic protein translocase [K03118]
